Pentose phosphate pathway in Natronincola ferrireducens DSM 18346
Subsystem of EMBL GEMs Natronincola ferrireducens DSM 18346, a genome-scale metabolic model of Natronincola ferrireducens DSM 18346. It holds 9 reactions and 10 genes.
The model file names no subsystems; reactions are grouped by the subsystem or pathway that their identifiers have in BiGG, VMH, KEGG or MetaCyc, so a group may be only a fragment of its pathway.

1. 2-dehydro-3-deoxy-phosphogluconate aldolase (EDA), EC 4.1.2.55
   2-Dehydro-3-deoxy-D-gluconate 6-phosphate -> Glyceraldehyde 3-phosphate + Pyruvate  (cytosol)
   Genes: WP_090550117.1 or WP_090550194.1

2. Transaldolase (TALA), EC 2.2.1.2
   Glyceraldehyde 3-phosphate + Sedoheptulose 7-phosphate <-> D-Erythrose 4-phosphate + D-Fructose 6-phosphate  (cytosol)
   Genes: WP_090548919.1

3. Sedoheptulose 1,7-bisphosphate D-glyceraldehyde-3-phosphate-lyase (FBA3), EC 4.1.2.13
   Sedoheptulose 1,7-bisphosphate <-> Dihydroxyacetone phosphate + D-Erythrose 4-phosphate  (cytosol)
   Genes: WP_090553932.1

4. Transketolase (TKT2), EC 2.2.1.1
   D-Erythrose 4-phosphate + D-Xylulose 5-phosphate <-> D-Fructose 6-phosphate + Glyceraldehyde 3-phosphate  (cytosol)
   Genes: WP_090553900.1 and WP_090553911.1

5. Transketolase (TKT1), EC 2.2.1.1
   Alpha-D-Ribose 5-phosphate + D-Xylulose 5-phosphate <-> Glyceraldehyde 3-phosphate + Sedoheptulose 7-phosphate  (cytosol)
   Genes: WP_090553900.1 and WP_090553911.1

6. Phosphofructokinase (s7p) (PFK_3), EC 2.7.1.11
   ATP + Sedoheptulose 7-phosphate -> ADP + H+ + Sedoheptulose 1,7-bisphosphate  (cytosol)
   Genes: WP_090554329.1

7. Glucose 6 phosphate isomerase (G6PI), EC 5.3.1.9
   D-Glucose 6-phosphate <-> Beta D glucose 6 phosphate  (cytosol)
   Genes: WP_090550829.1

8. Ribose-5-phosphate isomerase (RPI), EC 5.3.1.6
   Alpha-D-Ribose 5-phosphate <-> D-Ribulose 5-phosphate  (cytosol)
   Genes: WP_090548985.1

9. Ribulose 5-phosphate 3-epimerase (RPE), EC 5.1.3.1
   D-Ribulose 5-phosphate <-> D-Xylulose 5-phosphate  (cytosol)
   Genes: WP_090552158.1